KBase model GCF_000316685.1: Starch and sucrose metabolism
Organism: Synechococcus sp. PCC 6312
7 reactions and 6 genes.
The model file names no subsystems; reactions are grouped by the subsystem or pathway that their identifiers have in BiGG, VMH, KEGG or MetaCyc, so a group may be only a fragment of its pathway.

1. beta-D-Glucose 1-phosphate 1,6-phosphomutase (rxn01967_c0), EC 5.4.2.6
   beta-D-Glucose 1-phosphate <=> beta-D-Glucose 6-phosphate  (cytosol)
   Genes: SYN6312_RS12545 and SYN6312_RS05215
   KEGG R02728

2. Amylomaltase (maltotriose) (rxn08126_c0), EC 2.4.1.25, 2.4.1.8, 3.2.1.20
   Maltose + Amylotriose <=> D-Glucose + Maltotetraose  (cytosol)
   Genes: SYN6312_RS08795

3. Amylomaltase (maltotetraose) (rxn08127_c0), EC 2.4.1.25, 2.4.1.8, 3.2.1.20
   Maltose + Maltotetraose <=> D-Glucose + Maltopentaose  (cytosol)
   Genes: SYN6312_RS08795

4. Amylomaltase (maltopentaose) (rxn08128_c0), EC 2.4.1.25, 2.4.1.8, 3.2.1.20
   Maltose + Maltopentaose <=> D-Glucose + Maltohexaose  (cytosol)
   Genes: SYN6312_RS08795

5. sucrose:phosphate alpha-D-glucosyltransferase (rxn00577_c0), EC 2.4.1.7
   Phosphate + Sucrose <=> D-Fructose + Glucose-1-phosphate  (cytosol)
   Genes: SYN6312_RS15485
   KEGG R06034

6. ATP:alpha-D-glucose-1-phosphate adenylyltransferase (rxn00695_c0), EC 2.7.7.27
   ATP + Glucose-1-phosphate <=> PPi + ADPglucose  (cytosol)
   Genes: SYN6312_RS07705
   KEGG R00948

7. CTP:alpha-D-glucose-1-phosphate cytidylyltransferase (rxn00702_c0), EC 2.7.7.33
   CTP + Glucose-1-phosphate <=> PPi + CDP-glucose  (cytosol)
   Genes: SYN6312_RS03640
   KEGG R00956

Genes: SYN6312_RS08795, SYN6312_RS07705, SYN6312_RS12545, SYN6312_RS05215, SYN6312_RS03640, SYN6312_RS15485